RAF proto-oncogene serine/threonine-protein kinase recruited by GTPase HRas

Organism: Bos taurus
Cofactors: Guanosine triphosphate, 2 Zinc

Reactions catalysed:
Inactive Dual specificity mitogen-activated protein kinase kinase 1 => Active Dual specificity mitogen-activated protein kinase kinase 1
Inactive Dual specificity mitogen-activated protein kinase kinase 2 => Active Dual specificity mitogen-activated protein kinase kinase 2

Reactions it takes part in:
GTPase HRas with GTP + RAF proto-oncogene serine/threonine-protein kinase => RAF proto-oncogene serine/threonine-protein kinase recruited by GTPase HRas

Subunits:
Ras-related protein Rap-1b (RAP1B, UniProt Q3T0M4). GTP-binding protein that possesses intrinsic GTPase activity. Contributes to the polarizing activity of KRIT1 and CDH5 in the establishment and maintenance of correct endothelial cell polarity and vascular lumen. Required for the localization of phosphorylated PRKCZ, PARD3 and TIAM1 to the cell junction. Plays a role in the establishment of basal endothelial barrier function (By similarity).
RAF proto-oncogene serine/threonine-protein kinase (RAF1, UniProt A7YY51), EC 2.7.11.1. Serine/threonine-protein kinase that acts as a regulatory link between the membrane-associated Ras GTPases and the MAPK/ERK cascade, and this critical regulatory link functions as a switch determining cell fate decisions including proliferation, differentiation, apoptosis, survival and oncogenic transformation. RAF1 activation initiates a mitogen-activated protein kinase (MAPK) cascade that comprises a sequential phosphorylation of the dual-specific MAPK kinases (MAP2K1/MEK1 and MAP2K2/MEK2) and the extracellular signal-regulated kinases (MAPK3/ERK1 and MAPK1/ERK2). The phosphorylated form of RAF1 (on residues Ser-338 and Ser-339, by PAK1) phosphorylates BAD/Bcl2-antagonist of cell death at 'Ser-75'. Phosphorylates adenylyl cyclases: ADCY2, ADCY5 and ADCY6, resulting in their activation. Phosphorylates PPP1R12A resulting in inhibition of the phosphatase activity. Phosphorylates TNNT2/cardiac muscle troponin T. Can promote NF-kB activation and inhibit signal transducers involved in motility (ROCK2), apoptosis (MAP3K5/ASK1 and STK3/MST2), proliferation and angiogenesis (RB1). Can protect cells from apoptosis also by translocating to the mitochondria where it binds BCL2 and displaces BAD/Bcl2-antagonist of cell death. Regulates Rho signaling and migration, and is required for normal wound healing. Plays a role in the oncogenic transformation of epithelial cells via repression of the TJ protein, occludin (OCLN) by inducing the up-regulation of a transcriptional repressor SNAI2/SLUG, which induces down-regulation of OCLN. Restricts caspase activation in response to selected stimuli, notably Fas stimulation, pathogen-mediated macrophage apoptosis, and erythroid differentiation (By similarity).